N-acetylneuraminate metabolism in Planotetraspora silvatica

Class: Amino-sugar metabolism. Proteins placed by automatic annotation (unreviewed entries).

Member: N-acylneuraminate cytidylyltransferase (EC 2.7.7.43). Genes: Psi02_27580 (A0A8J3UQ50)
  an N-acylneuraminate + CTP = a CMP-N-acyl-beta-neuraminate + diphosphate [RHEA:11344]
